Organism: Mus musculus (translated from human by orthology)

Regulation collected from pathway and interaction resources:
Ar (Androgen receptor) regulates transcription of [this gene product] [HTRIdb; PMID 20610535]
Binding partners, no direction known: Dmd [HINT, HPRD; PMID 10747910, 33961781]; Dtna [HINT, HPRD; PMID 10747910, 33961781]; Dtnb [HINT, HPRD, HuRI; PMID 10747910, 33961781]

Target: Sntg2
Identifier: Q925E0
Protein name: Gamma-2-syntrophin